# Nicotinate and nicotinamide metabolism - Mycolicibacterium fluoranthenivorans
KEGG pathway mflu00760
Organism: Mycolicibacterium fluoranthenivorans (Prokaryotes > Bacteria > Actinomycetota > Mycolicibacterium)
Genes are placed on KEGG's reference pathway by orthology. The organism may not use every step.
Only part of this genome's gene assignments is listed here.
Class: Metabolism > Metabolism of cofactors and vitamins

## Reactions
- Iminoaspartate => Quinolinate. Quinolinate + 2 H2O + Orthophosphate <=> Iminoaspartate + Glycerone phosphate (R04292, EC 2.5.1.72). Catalysed by quinolinate synthase: nadA (HZU40_19100).
- Deamino-NAD+ => Nicotinate D-ribonucleotide. Deamino-NAD+ + H2O <=> AMP + Nicotinate D-ribonucleotide (R03004, EC 3.6.1.22, 3.6.1.9). Catalysed by NAD+ diphosphatase: nudC (HZU40_13390); nucleoside triphosphate diphosphatase: HZU40_29955.
- NAD+ => Nicotinamide D-ribonucleotide. NAD+ + H2O <=> AMP + Nicotinamide D-ribonucleotide (R00103, EC 3.6.1.22, 3.6.1.9). Catalysed by NAD+ diphosphatase: nudC; nucleoside triphosphate diphosphatase: HZU40_29955.
- NAD+ <=> NADP+. NADPH + NAD+ <=> NADP+ + NADH (R00112, EC 1.6.1.1). Catalysed by NAD(P) transhydrogenase: sthA (HZU40_16890).
- NAD+ <=> NADP+. NADPH + NAD+ + H+ <=> NADP+ + NADH + H+ (R13176, EC 7.1.1.1). Catalysed by proton-translocating NAD(P)+ transhydrogenase subunit beta: pntB (HZU40_04800), pntB (HZU40_11400).
